Lipids in Halotalea alkalilenta IHB B 13600
Subsystem of EMBL GEMs Halotalea alkalilenta IHB B 13600, a genome-scale metabolic model of Halotalea alkalilenta IHB B 13600. It holds 6 reactions and 5 genes.
The model file names no subsystems; reactions are grouped by the subsystem or pathway that their identifiers have in BiGG, VMH, KEGG or MetaCyc, so a group may be only a fragment of its pathway.

1. Acetyl CoA C acyltransferase  decanoyl CoA, EC 2.3.1.16
   Acetyl-CoA + Decanoyl CoA <-> 3-Oxododecanoyl-CoA + Coenzyme A  (cytosol)
   Genes: WP_064123971.1

2. Acetyl CoA C acyltransferase  dodecanoyl CoA
   Acetyl-CoA + Dodecanoyl CoA n C120CoA <-> 3-Oxotetradecanoyl-CoA + Coenzyme A  (cytosol)
   Genes: WP_064123971.1

3. Acyl CoA dehydrogenase  2 methylbutnoyl CoA, EC 1.3.99.2
   O2 + 2 2-Methylbutanoyl-CoA -> 2 H2O + 2 Trans-2-Methylbut-2-enoyl-CoA  (cytosol)
   Genes: WP_064122751.1 or WP_064123006.1

4. Acyl CoA dehydrogenase  decanoyl CoA, EC 1.1.1, 1.3.99.3
   Nicotinamide adenine dinucleotide + Decanoyl CoA <-> Trans-Dec-2-enoyl-CoA + H+ + Nicotinamide adenine dinucleotide - reduced  (cytosol)
   Genes: WP_064122751.1 or WP_064123944.1

5. Acyl CoA dehydrogenase  dodecanoyl CoA
   Nicotinamide adenine dinucleotide + Dodecanoyl CoA n C120CoA <-> H+ + Nicotinamide adenine dinucleotide - reduced + Trans Dodec 2 enoyl CoA  (cytosol)
   Genes: WP_064122751.1 or WP_064123944.1

6. 3 hydroxyacyl CoA dehydrogenase
   Nicotinamide adenine dinucleotide + 3-Hydroxy-2-methylpropanoate -> H+ + Nicotinamide adenine dinucleotide - reduced + S Methylmalonate semialdehyde  (cytosol)
   Genes: WP_064123970.1